One subsystem of Gut microbiome atlas model msp_1520, a genome-scale metabolic model of unclassified Gemmiger (metagenomic species pangenome msp_1520): 25 reactions.
The model file names no subsystems; reactions are grouped by the subsystem or pathway that their identifiers have in BiGG, VMH, KEGG or MetaCyc, so a group may be only a fragment of its pathway.

1. ATP:CMP phosphotransferase, EC 2.7.4.14
   ATP + CMP <-> ADP + CDP  (cytosol)

2. UTP:ammonia ligase(ADP-forming), EC 6.3.4.2
   ATP + NH3 + UTP <-> ADP + Phosphate + CTP + 2 H+  (cytosol)

3. UTP:ammonia ligase(ADP-forming), EC 6.3.4.2
   H2O + ATP + L-Glutamine + UTP -> ADP + Phosphate + L-Glutamate + CTP + 2 H+  (cytosol)

4. Carbon-dioxide:L-glutamine amido-ligase (ADP-forming,, EC 6.3.5.5
   H2O + 2 ATP + L-Glutamine + H2CO3 -> 2 ADP + Phosphate + L-Glutamate + H+ + Carbamoylphosphate  (cytosol)

5. Carbamoyl-phosphate:L-aspartate carbamoyltransferase, EC 2.1.3.2
   L-Aspartate + Carbamoylphosphate -> Phosphate + 2 H+ + N-Carbamoyl-L-aspartate  (cytosol)

6. (S)-Dihydroorotate amidohydrolase, EC 3.5.2.3
   H2O + S-Dihydroorotate <-> H+ + N-Carbamoyl-L-aspartate  (cytosol)

7. Thymidine:orthophosphate deoxyribosyltransferase, EC 2.4.2.4
   Phosphate + H+ + Thymidine <-> Thymine + deoxyribose-1-phosphate  (cytosol)

8. deoxyuridine:orthophosphate 2-deoxy-D-ribosyltransferase, EC 2.4.2.1, 2.4.2.4, 2.4.2.23, 2.4.2.2
   Phosphate + H+ + Deoxyuridine <-> Uracil + deoxyribose-1-phosphate  (cytosol)

9. UMP:pyrophosphate phosphoribosyltransferase, EC 2.4.2.9
   Uracil + PRPP -> PPi + UMP  (cytosol)

10. ATP:nucleoside-phosphate phosphotransferase, EC 2.7.4.4, 2.7.4.14, 2.7.4.22, 2.7.4.-
   ATP + UMP <-> ADP + UDP  (cytosol)

11. Uridine:orthophosphate ribosyltransferase, EC 2.4.2.2, 2.4.2.3
   Phosphate + H+ + Uridine <-> Uracil + Ribose 1-phosphate  (cytosol)

12. Cytidine:orthophosphate alpha-D-ribosyltransferase, EC 2.4.2.2
   Phosphate + H+ + Cytidine <-> Cytosine + Ribose 1-phosphate  (cytosol)

13. (S)-Dihydroorotate:(acceptor) oxidoreductase, EC 1.3.1.14, 1.3.99.11, 1.3.3.2
   NADH + H+ + Orotate -> NAD + S-Dihydroorotate  (cytosol)

14. Orotidine-5'-phosphate:pyrophosphate phosphoribosyltransferase, EC 2.4.2.10
   PRPP + Orotate -> PPi + Orotidylic acid  (cytosol)

15. ATP:dTMP phosphotransferase, EC 2.7.4.12, 2.7.4.9
   ATP + dTMP <-> ADP + dTDP  (cytosol)

16. 2',3'-Cyclic UMP 3'-nucleotidohydrolase, EC 3.1.4.16
   H2O + 2',3'-Cyclic UMP -> 3'-UMP  (cytosol)

17. Uridine 3'-monophosphate phosphohydrolase, EC 3.1.3.6
   H2O + 3'-UMP -> Phosphate + H+ + Uridine  (cytosol)

18. 2',3'-Cyclic CMP 3'-nucleotidohydrolase, EC 3.1.4.16
   H2O + 2',3'-Cyclic CMP -> 3'-CMP  (cytosol)

19. Cytidine 3'-phosphate phosphohydrolase, EC 3.1.3.6
   H2O + 3'-CMP -> Phosphate + H+ + Cytidine  (cytosol)

20. Ribonucleotide reductase: UTP, EC 1.17.4.2
   UTP + trdrd -> H2O + dUTP + trdox  (cytosol)

21. dUTP nucleotidohydrolase, EC 3.6.1.19, 3.6.1.23
   H2O + dUTP -> PPi + dUMP  (cytosol)

22. ATP:dTMP phosphotransferase, EC 2.7.4.4, 2.7.4.9
   ATP + dUMP <-> ADP + dUDP  (cytosol)

23. 5'-nucleotidase (dUMP), EC 3.1.3.5, 3.1.3.5
   H2O + dUMP -> Phosphate + H+ + Deoxyuridine  (cytosol)

24. ATP:deoxyuridine 5'-phosphotransferase, EC 2.7.1.21
   ATP + Deoxyuridine -> ADP + dUMP  (cytosol)

25. TRDR, EC 1.6.4.5, 1.8.1.9
   NADP + trdrd -> NADPH + H+ + trdox  (cytosol)

Subsystem: Pyrimidine metabolism